A KEGG organism pathway
Organism: Eptesicus fuscus (big brown bat) (Eukaryotes > Animals > Mammals > Chiroptera)
Genes are placed on KEGG's reference pathway by orthology. The organism may not use every step.

[Interactions and regulation (reference wiring, genes placed by orthology)]
- L-Adrenaline activates ADRB1/ADRB2/ADRB3.
- ADRB1/ADRB2/ADRB3 activates GNAS/103285922 [GNAS].
- GNAS/103285922 [GNAS] activates ADCY5/ADCY6.
- ADCY5/ADCY6 activates 3',5'-Cyclic AMP.
- 3',5'-Cyclic AMP activates PRKACB/PRKACA.
- PRKACB/PRKACA activates CREB1 and KCNMA1.
- CREB1 induces expression of REN.
- L-Noradrenaline activates ADRB1/ADRB2/ADRB3.
- Prostaglandin E2 activates PTGER2/PTGER4.
- PTGER2/PTGER4 activates GNAS/103285922 [GNAS].
- Adenosine activates ADORA1.
- ADORA1 activates GNAI3/GNAI1/GNAI2.
- GNAI3/GNAI1/GNAI2 inhibits ADCY5/ADCY6.
- ADCYAP1 activates ADCYAP1R1.
- ADCYAP1R1 activates GNAS/103285922 [GNAS].
- AQP1 indirectly activates PTGER2/PTGER4.
- Calcium cation inhibits ADCY5/ADCY6.
- EDN1/EDN2/EDN3 activates EDNRA.
- EDNRA activates 129147180 [GNAQ].
- EDNRA inhibits KCNJ2.
- 129147180 [GNAQ] activates PLCB1 group (PLCB1, PLCB4, PLCB2, PLCB3).
- PLCB1 group activates D-myo-Inositol 1,4,5-trisphosphate.
- D-myo-Inositol 1,4,5-trisphosphate activates ITPR1/ITPR2/ITPR3.
- AGTR1 activates Angiotensin II.
- AGTR1 activates 129147180 [GNAQ].
- Calcium cation activates PDE1A/PDE1B/PDE1C and CALML4 group (CALML4, CALM1, CALM3, CALML5, CALM2, CALML6, 103293186 [CALM], 103298573 [CALM], 103304916 [CALM], 129148572 [CALM]).
- CALML4 group activates PPP3CB group (PPP3CB, PPP3CC, PPP3CA, PPP3R2, PPP3R1).
- Nitric oxide activates GUCY1A1 group (GUCY1A1, GUCY1A2, GUCY1B1, 103295621 [GUCY1B]).
- GUCY1A1 group activates 3',5'-Cyclic GMP.
- 3',5'-Cyclic GMP inhibits PDE3A/PDE3B.
- NPPA activates NPR1.
- NPR1 activates 3',5'-Cyclic GMP.

[Genes]
- ACE (103293154): angiotensin-converting enzyme isoform X2 [K01283; EC 3.4.15.1]
- CTSB (103294360): cathepsin B [K01363; EC 3.4.22.1]
- REN (103297507): renin [K01380; EC 3.4.23.15]
- CALML4 (103283955): LOW QUALITY PROTEIN: calmodulin-like protein 4 [K02183]
- CALM1 (103292236): calmodulin-1 isoform X2 [K02183]
- 103293186: calmodulin-1-like [K02183]
- CALM3 (103297693): calmodulin-3 isoform X1 [K02183]
- CALML5 (103298572): calmodulin-like protein 5 [K02183]
- 103298573: calmodulin-like protein 3 [K02183]
- 103304916: calmodulin-1-like [K02183]
- CALM2 (103305414): calmodulin-2 [K02183]
- 129148572: calmodulin-1-like [K02183]
- CALML6 (129150189): calmodulin-like protein 6 [K02183]
- ADRB1 (103288665): beta-1 adrenergic receptor [K04141]
- ADRB2 (103295729): beta-2 adrenergic receptor [K04142]
- ADRB3 (103290264): beta-3 adrenergic receptor [K04143]
- AGTR1 (103302014): type-1 angiotensin II receptor [K04166]
- EDNRA (103288227): endothelin-1 receptor [K04197]
- PTGER2 (103283743): prostaglandin E2 receptor EP2 subtype [K04259]
- PTGER4 (103298838): prostaglandin E2 receptor EP4 subtype [K04261]
- ADORA1 (103302922): adenosine receptor A1 [K04265]
- PRKACB (103284158): cAMP-dependent protein kinase catalytic subunit beta [K04345; EC 2.7.11.11]
- PRKACA (103300989): cAMP-dependent protein kinase catalytic subunit alpha isoform X2 [K04345; EC 2.7.11.11]
- PPP3CB (103289468): serine/threonine-protein phosphatase 2B catalytic subunit beta isoform isoform X1 [K04348; EC 3.1.3.16]
- PPP3CC (103295071): serine/threonine-protein phosphatase 2B catalytic subunit gamma isoform isoform X2 [K04348; EC 3.1.3.16]
- PPP3CA (103299789): protein phosphatase 3 catalytic subunit alpha [K04348; EC 3.1.3.16]
- ADCYAP1R1 (103291457): pituitary adenylate cyclase-activating polypeptide type I receptor isoform X2 [K04587]
- GNAI3 (103291154): guanine nucleotide-binding protein G(i) subunit alpha-3 [K04630]
- GNAI1 (103293295): guanine nucleotide-binding protein G(i) subunit alpha-1 isoform X1 [K04630]
- GNAI2 (103298642): guanine nucleotide-binding protein G(i) subunit alpha-2 [K04630]
- GNAS (103285782): guanine nucleotide-binding protein G(s) subunit alpha isoform X4 [K04632]
- 103285922: neuroendocrine secretory protein 55-like [K04632]
- 129147180: guanine nucleotide-binding protein G(q) subunit alpha [K04634]
- CACNA1C (103296724): voltage-dependent L-type calcium channel subunit alpha-1C [K04850]
- CACNA1D (103290420): voltage-dependent L-type calcium channel subunit alpha-1D isoform X1 [K04851]
- CACNA1F (103301304): voltage-dependent L-type calcium channel subunit alpha-1F isoform X1 [K04853]
- CACNA1S (103303711): voltage-dependent L-type calcium channel subunit alpha-1S [K04857]
- KCNMA1 (103289441): potassium large conductance calcium-activated channel subfamily M alpha member 1 [K04936]
- ITPR1 (103300420): inositol 1,4,5-trisphosphate receptor type 1 [K04958]
- ITPR2 (103285158): inositol 1,4,5-trisphosphate receptor type 2 [K04959]
- ITPR3 (103303043): inositol 1,4,5-trisphosphate receptor type 3 [K04960]
- KCNJ2 (114227988): inward rectifier potassium channel 2 [K04996]
- CLCA1 (103284175): calcium-activated chloride channel regulator 1 [K05027]
- CLCA2 (103284174): calcium-activated chloride channel regulator 2 [K05028]
- 129150246: calcium-activated chloride channel regulator 4-like [K05030]
- 129150249: calcium-activated chloride channel regulator 4-like [K05030]
- EDN3 (103303529): endothelin-3 [K05227]
- ADCYAP1 (103303063): pituitary adenylate cyclase-activating polypeptide [K05262]
- PLCB1 (103285666): 1-phosphatidylinositol 4,5-bisphosphate phosphodiesterase beta-1 [K05858; EC 3.1.4.11]
- PLCB4 (103285667): 1-phosphatidylinositol 4,5-bisphosphate phosphodiesterase beta-4 [K05858; EC 3.1.4.11]
- PLCB2 (103287505): LOW QUALITY PROTEIN: 1-phosphatidylinositol 4,5-bisphosphate phosphodiesterase beta-2 [K05858; EC 3.1.4.11]
- PLCB3 (103302044): 1-phosphatidylinositol 4,5-bisphosphate phosphodiesterase beta-3 [K05858; EC 3.1.4.11]
- CREB1 (103289363): cyclic AMP-responsive element-binding protein 1 isoform X1 [K05870]
- PPP3R2 (103286378): calcineurin subunit B type 2 [K06268]
- PPP3R1 (103291470): calcineurin subunit B type 1 [K06268]
- ADCY5 (103298761): adenylate cyclase type 5 [K08045; EC 4.6.1.1]
- ADCY6 (103285248): adenylate cyclase type 6 isoform X1 [K08046; EC 4.6.1.1]
- AGT (103293490): angiotensinogen [K09821]
- AQP1 (103291489): aquaporin-1 [K09864]
- GUCY1A1 (103288856): guanylate cyclase soluble subunit alpha-1 isoform X1 [K12318; EC 4.6.1.2]
- GUCY1A2 (103299252): guanylate cyclase soluble subunit alpha-2 [K12318; EC 4.6.1.2]
- GUCY1B1 (103288840): guanylate cyclase soluble subunit beta-1 [K12319; EC 4.6.1.2]
- 103295621: guanylate cyclase soluble subunit beta-2-like [K12319; EC 4.6.1.2]
- NPR1 (103298936): atrial natriuretic peptide receptor 1 [K12323; EC 4.6.1.2]
- NPPA (103295419): natriuretic peptides A [K12334]
- PDE3B (103294603): cGMP-inhibited 3',5'-cyclic phosphodiesterase 3B [K13296; EC 3.1.4.17]
- PDE1A (103283469): dual specificity calcium/calmodulin-dependent 3',5'-cyclic nucleotide phosphodiesterase 1A isoform X1 [K13755; EC 3.1.4.17]
- PDE1B (103285376): dual specificity calcium/calmodulin-dependent 3',5'-cyclic nucleotide phosphodiesterase 1B [K13755; EC 3.1.4.17]
- PDE1C (103291430): dual specificity calcium/calmodulin-dependent 3',5'-cyclic nucleotide phosphodiesterase 1C isoform X1 [K13755; EC 3.1.4.17]
- ORAI1 (103287027): calcium release-activated calcium channel protein 1 [K16056]
- EDN1 (103290176): endothelin-1 [K16366]
- EDN2 (103294852): endothelin-2 isoform X2 [K16367]
- PDE3A (103285137): cGMP-inhibited 3',5'-cyclic phosphodiesterase 3A isoform X1 [K19021; EC 3.1.4.17]
- PRKG2 (103287900): cGMP-dependent protein kinase 2 isoform X1 [K19477; EC 2.7.11.12]

The pathway described above: Renin secretion - Eptesicus fuscus (big brown bat)
KEGG pathway efus04924
Class: Organismal Systems > Endocrine system
